Pentose phosphate pathway in Kaistella jeonii

Class: Carbohydrate degradation. Proteins placed by automatic annotation (unreviewed entries).

Sub-pathway: D-glyceraldehyde 3-phosphate and beta-D-fructose 6-phosphate from D-ribose 5-phosphate and D-xylulose 5-phosphate (non-oxidative stage)
Step 2 of 3: transaldolase (EC 2.2.1.2). Genes: tal (OA86_13995, A0A0C1EYW0), tal (OA86_01465, A0A0C1FFK4)
  D-sedoheptulose 7-phosphate + D-glyceraldehyde 3-phosphate = D-erythrose 4-phosphate + beta-D-fructose 6-phosphate [RHEA:17053]

Sub-pathway: D-ribulose 5-phosphate from D-glucose 6-phosphate (oxidative stage)
Step 1 of 3: glucose-6-phosphate dehydrogenase (NADP(+)) (EC 1.1.1.49); glucose-6-phosphate dehydrogenase [NAD(P)(+)] (EC 1.1.1.363). Genes: zwf (OA86_14010, A0A0C1CX53)
  D-glucose 6-phosphate + NADP(+) = 6-phospho-D-glucono-1,5-lactone + NADPH + H(+) [RHEA:15841]
Step 2 of 3: 6-phosphogluconolactonase (EC 3.1.1.31). Genes: pgl (OA86_14015, A0A0C1CX79)
  6-phospho-D-glucono-1,5-lactone + H2O = 6-phospho-D-gluconate + H(+) [RHEA:12556]
Step 3 of 3: phosphogluconate dehydrogenase (NADP(+)-dependent, decarboxylating) (EC 1.1.1.44). Genes: OA86_14005 (A0A0C1FDH6)
  6-phospho-D-gluconate + NADP(+) = D-ribulose 5-phosphate + CO2 + NADPH [RHEA:10116]
